Organism: Solanum lycopersicum
Source: MapMan bin assignment (MapMan store resource 539)

Genes assigned to this bin (10):
- LOC101243631 (phenylalanine ammonia-lyase-like)
- LOC101243656 (phenylalanine ammonia-lyase 6)
- PAL2 (phenylalanine ammonia-lyase 2)
- PAL3 (phenylalanine ammonia-lyase 3)
- PAL5 (phenylalanine ammonia-lyase 5)
- Solyc00g500095
- Solyc00g500353
- Solyc03g042560
- Solyc09g007890
- Solyc10g011925

MapMan bin: Secondary metabolism > phenolics > p-coumaroyl-CoA biosynthesis > phenylalanine ammonia lyase activity > phenylalanine ammonia lyase (PAL)
Identifier: 9.2.1.1.1
Parent bin: Secondary metabolism > phenolics > p-coumaroyl-CoA biosynthesis > phenylalanine ammonia lyase activity
